Polypeptide chain elongation in Oncorhynchus mykiss

Class: Protein biosynthesis. Proteins placed by automatic annotation (unreviewed entries).

Member: protein-synthesizing GTPase (EC 3.6.5.3). Genes: GFM1 (A0A8C7QV43)
  GTP + H2O = GDP + phosphate + H(+) [RHEA:19669]
